L-tryptophan biosynthesis in Sulfodiicoccus acidiphilus

Class: Amino-acid biosynthesis. Proteins placed by automatic annotation (unreviewed entries).

Sub-pathway: L-tryptophan from chorismate
Step 1 of 5: anthranilate synthase (EC 4.1.3.27). Genes: HS1genome_1093 (A0A348B3F2)
  chorismate + L-glutamine = anthranilate + pyruvate + L-glutamate + H(+) [RHEA:21732]
Step 2 of 5: anthranilate phosphoribosyltransferase (EC 2.4.2.18). Genes: trpD (HS1genome_1091, A0A348B3F0)
  N-(5-phospho-beta-D-ribosyl)anthranilate + diphosphate = 5-phospho-alpha-D-ribose 1-diphosphate + anthranilate [RHEA:11768]
Step 3 of 5: phosphoribosylanthranilate isomerase (EC 5.3.1.24). Genes: trpF (HS1genome_1092, A0A348B3F1)
  N-(5-phospho-beta-D-ribosyl)anthranilate = 1-(2-carboxyphenylamino)-1-deoxy-D-ribulose 5-phosphate [RHEA:21540]
Step 4 of 5: indole-3-glycerol-phosphate synthase (EC 4.1.1.48). Genes: trpC (HS1genome_1095, A0A348B3F4)
  1-(2-carboxyphenylamino)-1-deoxy-D-ribulose 5-phosphate + H(+) = (1S,2R)-1-C-(indol-3-yl)glycerol 3-phosphate + CO2 + H2O [RHEA:23476]
Step 5 of 5: tryptophan synthase (EC 4.2.1.20). Genes: trpB (HS1genome_1089, A0A348B3E8), HS1genome_1090 (A0A348B3E9)
  (1S,2R)-1-C-(indol-3-yl)glycerol 3-phosphate + L-serine = D-glyceraldehyde 3-phosphate + L-tryptophan + H2O [RHEA:10532]
